MapMan bin: Cell wall organisation > sporopollenin > biosynthesis
Species: Zea mays
Database: MapMan bin assignment (PLAZA 5.0)
Identifier: 21.8.1
Parent bin: Cell wall organisation > sporopollenin
Child terms with annotated genes: Cell wall organisation > sporopollenin > biosynthesis > transcriptional regulator (MS1) (1); Cell wall organisation > sporopollenin > biosynthesis > transcriptional key regulator (MS188) (1); Cell wall organisation > sporopollenin > biosynthesis > acyl-CoA synthetase (ACS5) (2); Cell wall organisation > sporopollenin > biosynthesis > fatty acyl-CoA reductase (MS2) (1); Cell wall organisation > sporopollenin > biosynthesis > hydroxyalkyl alpha-pyrone synthase (3); Cell wall organisation > sporopollenin > biosynthesis > tetraketide alpha-pyrone reductase (TKPR) (1); Cell wall organisation > sporopollenin > biosynthesis > long-chain fatty acid hydroxylase (1)

Cell wall organisation > sporopollenin > biosynthesis > transcriptional regulator (MS1) (1):
LOC103643406

Cell wall organisation > sporopollenin > biosynthesis > transcriptional key regulator (MS188) (1):
- LOC100279834 (uncharacterized LOC100279834)

Cell wall organisation > sporopollenin > biosynthesis > acyl-CoA synthetase (ACS5) (2):
LOC100283944 LOC100280065

Cell wall organisation > sporopollenin > biosynthesis > fatty acyl-CoA reductase (MS2) (1):
LOC103639542

Cell wall organisation > sporopollenin > biosynthesis > hydroxyalkyl alpha-pyrone synthase (3):
LOC100192519 LOC100283134 Zm00001eb045460

Cell wall organisation > sporopollenin > biosynthesis > tetraketide alpha-pyrone reductase (TKPR) (1):
LOC542650

Cell wall organisation > sporopollenin > biosynthesis > long-chain fatty acid hydroxylase (1):
- LOC100191749 (male sterile26)
